# Chromatin organisation > histone chaperone activities > CAF1 histone chaperone complex > component CAF1a/FAS1

Organism: Phyllostachys edulis
Source: MapMan bin assignment (PLAZA 5.0)

Genes assigned to this bin (4):
PH02Gene03200 PH02Gene23424 PH02Gene27129 PH02Gene32556

Identifier: 12.2.1.1
Parent bin: Chromatin organisation > histone chaperone activities > CAF1 histone chaperone complex
